FMN biosynthesis in Desulfosporosinus metallidurans

Class: Cofactor biosynthesis. Proteins placed by automatic annotation (unreviewed entries).

Sub-pathway: FMN from riboflavin (ATP route)
Step 1 of 1: riboflavin kinase (EC 2.7.1.26); FAD synthase (EC 2.7.7.2). Genes: DSOL_4760 (A0A1Q8QI39)
  riboflavin + ATP = FMN + ADP + H(+) [RHEA:14357]
  FMN + ATP + H(+) = FAD + diphosphate [RHEA:17237]
